Peptidoglycan biosynthesis in Sphingomonas abaci

Class: Cell wall biogenesis. Proteins placed by automatic annotation (unreviewed entries).

Member: D-alanine--D-alanine ligase (EC 6.3.2.4). Genes: ddl (GGQ96_002907, A0A7W7AKZ2)
  2 D-alanine + ATP = D-alanyl-D-alanine + ADP + phosphate + H(+) [RHEA:11224]
Member: UDP-N-acetylmuramate dehydrogenase (EC 1.3.1.98). Genes: murB (GGQ96_002908, A0A7W7AMJ8)
  UDP-N-acetyl-alpha-D-muramate + NADP(+) = UDP-N-acetyl-3-O-(1-carboxyvinyl)-alpha-D-glucosamine + NADPH + H(+) [RHEA:12248]
Member: glutamate racemase (EC 5.1.1.3). Genes: murI (GGQ96_002438, A0A7W7EY52)
  L-glutamate = D-glutamate [RHEA:12813]
Member: UDP-N-acetylmuramoyl-L-alanine--D-glutamate ligase (EC 6.3.2.9). Genes: murD (GGQ96_002913, A0A7W7EYK5)
  UDP-N-acetyl-alpha-D-muramoyl-L-alanine + D-glutamate + ATP = UDP-N-acetyl-alpha-D-muramoyl-L-alanyl-D-glutamate + ADP + phosphate + H(+) [RHEA:16429]
Member: UDP-N-acetylglucosamine 1-carboxyvinyltransferase (EC 2.5.1.7). Genes: murA (GGQ96_000672, A0A7W7AGI7)
  phosphoenolpyruvate + UDP-N-acetyl-alpha-D-glucosamine = UDP-N-acetyl-3-O-(1-carboxyvinyl)-alpha-D-glucosamine + phosphate [RHEA:18681]
Member: UDP-N-acetylmuramate--L-alanine ligase (EC 6.3.2.8). Genes: murC (GGQ96_002910, A0A7W7AMB7)
  UDP-N-acetyl-alpha-D-muramate + L-alanine + ATP = UDP-N-acetyl-alpha-D-muramoyl-L-alanine + ADP + phosphate + H(+) [RHEA:23372]
Member: UDP-N-acetylmuramoyl-L-alanyl-D-glutamate--2,6-diaminopimelate ligase (EC 6.3.2.13). Genes: murE (GGQ96_002917, A0A7W7AKK3)
  UDP-N-acetyl-alpha-D-muramoyl-L-alanyl-D-glutamate + meso-2,6-diaminopimelate + ATP = UDP-N-acetyl-alpha-D-muramoyl-L-alanyl-gamma-D-glutamyl-meso-2,6-diaminopimelate + ADP + phosphate + H(+) [RHEA:23676]
Member: peptidoglycan glycosyltransferase (EC 2.4.99.28). Genes: GGQ96_000692 (A0A7W7AGT1), mtgA (GGQ96_001939, A0A7W7AIR6), mrdB (GGQ96_001142, A0A7W7AJ75), GGQ96_002453 (A0A7W7EY57), GGQ96_002167 (A0A7W7EYB9)
  [GlcNAc-(1->4)-Mur2Ac(oyl-L-Ala-gamma-D-Glu-L-Lys-D-Ala-D-Ala)](n)-di-trans,octa-cis-undecaprenyl diphosphate + beta-D-GlcNAc-(1->4)-Mur2Ac(oyl-L-Ala-gamma-D-Glu-L-Lys-D-Ala-D-Ala)-di-trans,octa-cis-undecaprenyl diphosphate = [GlcNAc-(1->4)-Mur2Ac(oyl-L-Ala-gamma-D-Glu-L-Lys-D-Ala-D-Ala)](n+1)-di-trans,octa-cis-undecaprenyl diphosphate + di-trans,octa-cis-undecaprenyl diphosphate + H(+) [RHEA:23708]
Member: UDP-N-acetylmuramoyl-tripeptide--D-alanyl-D-alanine ligase (EC 6.3.2.10). Genes: murF (GGQ96_002915, A0A7W7EZ71)
  D-alanyl-D-alanine + UDP-N-acetyl-alpha-D-muramoyl-L-alanyl-gamma-D-glutamyl-meso-2,6-diaminopimelate + ATP = UDP-N-acetyl-alpha-D-muramoyl-L-alanyl-gamma-D-glutamyl-meso-2,6-diaminopimeloyl-D-alanyl-D-alanine + ADP + phosphate + H(+) [RHEA:28374]
Member: phospho-N-acetylmuramoyl-pentapeptide-transferase (EC 2.7.8.13). Genes: mraY (GGQ96_002914, A0A7W7EYH7)
  UDP-N-acetyl-alpha-D-muramoyl-L-alanyl-gamma-D-glutamyl-meso-2,6-diaminopimeloyl-D-alanyl-D-alanine + di-trans,octa-cis-undecaprenyl phosphate = di-trans,octa-cis-undecaprenyl diphospho-N-acetyl-alpha-D-muramoyl-L-alanyl-D-glutamyl-meso-2,6-diaminopimeloyl-D-alanyl-D-alanine + UMP [RHEA:28386]
Member: undecaprenyldiphospho-muramoylpentapeptide beta-N-acetylglucosaminyltransferase (EC 2.4.1.227). Genes: murG (GGQ96_002911, A0A7W7AMC3)
  di-trans,octa-cis-undecaprenyl diphospho-N-acetyl-alpha-D-muramoyl-L-alanyl-D-glutamyl-meso-2,6-diaminopimeloyl-D-alanyl-D-alanine + UDP-N-acetyl-alpha-D-glucosamine = di-trans,octa-cis-undecaprenyl diphospho-[N-acetyl-alpha-D-glucosaminyl-(1->4)]-N-acetyl-alpha-D-muramoyl-L-alanyl-D-glutamyl-meso-2,6-diaminopimeloyl-D-alanyl-D-alanine + UDP + H(+) [RHEA:31227]
Other members. Genes: murJ (GGQ96_000874, A0A7W7AGT7), GGQ96_000934 (A0A7W7AGY2), GGQ96_002098 (A0A7W7AJ25), GGQ96_002512 (A0A7W7AJW7), GGQ96_003778 (A0A7W7ANZ7), GGQ96_004152 (A0A7W7APW5), GGQ96_001877 (A0A7W7EY60), GGQ96_002731 (A0A7W7EYC6)
